MapMan bin: Protein modification > glycosylation > N-linked glycosylation > dolichol-phosphate-linked oligosaccharide precursor assembly > alpha-1,2 glucosyltransferase (ALG10)
Species: Physcomitrium patens
Database: MapMan bin assignment (MapMan store resource 542)
Identifier: 18.1.1.4.11
Parent bin: Protein modification > glycosylation > N-linked glycosylation > dolichol-phosphate-linked oligosaccharide precursor assembly

Genes assigned to this bin (1):
- pp3c4_12410v3.1
